A KEGG organism pathway
Organism: Desulfobulbus propionicus (Prokaryotes > Bacteria > Thermodesulfobacteriota > Desulfobulbus)
Genes are placed on KEGG's reference pathway by orthology. The organism may not use every step.

[Reaction sequence 1]
1. Acetyl-CoA <=> Acetyl phosphate. Acetyl-CoA + Orthophosphate <=> CoA + Acetyl phosphate (R00230, EC 2.3.1.8). Catalysed by phosphate acetyltransferase: Despr_0381, Despr_0434.
2. Acetyl phosphate <=> Acetate. ATP + Acetate <=> ADP + Acetyl phosphate (R00315, EC 2.7.2.1). Catalysed by acetate kinase: Despr_0380.

[Reaction sequence 2 (genes listed for only part of it)]
1. Acetyl-CoA => Pyruvate. 2 Reduced ferredoxin + Acetyl-CoA + CO2 + 2 H+ <=> 2 Oxidized ferredoxin + Pyruvate + CoA (R01196, EC 1.2.7.1, 1.2.7.11). Catalysed by 2-oxoglutarate/2-oxoacid ferredoxin oxidoreductase subunit alpha: Despr_0055, Despr_1356, Despr_1765; 2-oxoglutarate/2-oxoacid ferredoxin oxidoreductase subunit beta: Despr_0056, Despr_1355, Despr_1766; pyruvate-ferredoxin/flavodoxin oxidoreductase: Despr_2558. Alternatively: Pyruvate + CoA + Oxidized flavodoxin <=> Acetyl-CoA + CO2 + Reduced flavodoxin (R10866, EC 1.2.8.1). Catalysed by pyruvate-ferredoxin/flavodoxin oxidoreductase: Despr_2558.
2. Pyruvate => Phosphoenolpyruvate. ATP + Pyruvate + H2O <=> AMP + Phosphoenolpyruvate + Orthophosphate (R00199, EC 2.7.9.2). Catalysed by pyruvate, water dikinase: Despr_2042, Despr_2813, Despr_2865, Despr_2867, Despr_2873. Alternatively: ATP + Pyruvate + Orthophosphate <=> AMP + Phosphoenolpyruvate + Diphosphate (R00206, EC 2.7.9.1). Catalysed by pyruvate, orthophosphate dikinase: Despr_2696.
3. Phosphoenolpyruvate => Oxaloacetate. Reaction R00345. No gene is listed for this step.
4. Oxaloacetate => (S)-Malate. (S)-Malate + NAD+ <=> Oxaloacetate + NADH + H+ (R00342, EC 1.1.1.37). Catalysed by malate dehydrogenase: Despr_2759.
5. (S)-Malate <=> Fumarate. (S)-Malate <=> Fumarate + H2O (R01082, EC 4.2.1.2). Catalysed by fumarate hydratase, class I: Despr_0391; fumarate hydratase, class II: Despr_0034.
6. Fumarate <=> Succinate. Quinone + Succinate <=> Hydroquinone + Fumarate (R02164, EC 1.3.5.1). Catalysed by succinate dehydrogenase cytochrome b subunit: Despr_2349.
7. Succinate => Succinyl-CoA. ATP + Succinate + CoA <=> ADP + Orthophosphate + Succinyl-CoA (R00405, EC 6.2.1.5). Catalysed by succinyl-CoA synthetase alpha subunit: Despr_2363; succinyl-CoA synthetase beta subunit: Despr_2364.
8. Succinyl-CoA => 2-Oxoglutarate. 2 Reduced ferredoxin + Succinyl-CoA + CO2 + 2 H+ <=> 2 Oxidized ferredoxin + 2-Oxoglutarate + CoA (R01197, EC 1.2.7.11, 1.2.7.3). Catalysed by 2-oxoglutarate/2-oxoacid ferredoxin oxidoreductase subunit alpha: Despr_0055, Despr_1356, Despr_1765; 2-oxoglutarate/2-oxoacid ferredoxin oxidoreductase subunit beta: Despr_0056, Despr_1355, Despr_1766; 2-oxoglutarate ferredoxin oxidoreductase subunit delta: Despr_1357, Despr_1764; 2-oxoglutarate ferredoxin oxidoreductase subunit gamma: Despr_1354, Despr_1767.
9. 2-Oxoglutarate => Isocitrate. Isocitrate + NADP+ <=> 2-Oxoglutarate + CO2 + NADPH + H+ (R00267, EC 1.1.1.42). Catalysed by isocitrate dehydrogenase: Despr_0574.
10. Isocitrate => cis-Aconitate. Isocitrate <=> cis-Aconitate + H2O (R01900, EC 4.2.1.3). Catalysed by aconitate hydratase 2 / 2-methylisocitrate dehydratase: Despr_0287; aconitate hydratase A / 2-methylisocitrate dehydratase: Despr_3244.
11. cis-Aconitate => Citrate. Citrate <=> cis-Aconitate + H2O (R01325, EC 4.2.1.3). Catalysed by aconitate hydratase 2 / 2-methylisocitrate dehydratase: Despr_0287; aconitate hydratase A / 2-methylisocitrate dehydratase: Despr_3244.
12. Citrate => (3S)-Citryl-CoA. Reaction R01322. No gene is listed for this step.
13. (3S)-Citryl-CoA => Oxaloacetate + Acetyl-CoA. Reaction R00354. No gene is listed for this step.

[Further reactions]
  (S)-Methylmalonyl-CoA => (R)-Methylmalonyl-CoA. (R)-Methylmalonyl-CoA <=> (S)-Methylmalonyl-CoA (R02765, EC 5.1.99.1). Catalysed by methylmalonyl-CoA/ethylmalonyl-CoA epimerase: Despr_1913.
  (R)-Methylmalonyl-CoA <=> Succinyl-CoA (R00833, EC 5.4.99.2). Catalysed by methylmalonyl-CoA mutase: Despr_1914, Despr_3085, Despr_3086.
  Acetoacetyl-CoA => Acetyl-CoA. 2 Acetyl-CoA <=> CoA + Acetoacetyl-CoA (R00238, EC 2.3.1.9). Catalysed by acetyl-CoA C-acetyltransferase: Despr_0733, Despr_1243, Despr_1721.
  10-Formyltetrahydrofolate => 5,10-Methenyltetrahydrofolate. 5,10-Methenyltetrahydrofolate + H2O <=> 10-Formyltetrahydrofolate + H+ (R01655, EC 3.5.4.9). Catalysed by methylenetetrahydrofolate dehydrogenase (NADP+) / methenyltetrahydrofolate cyclohydrolase: 5 (Despr_1845).
  5,10-Methenyltetrahydrofolate => 5,10-Methylenetetrahydrofolate. 5,10-Methylenetetrahydrofolate + NADP+ <=> 5,10-Methenyltetrahydrofolate + NADPH (R01220, EC 1.5.1.5). Catalysed by methylenetetrahydrofolate dehydrogenase (NADP+) / methenyltetrahydrofolate cyclohydrolase: 5.
  5,10-Methylenetetrahydrofolate => 5-Methyltetrahydrofolate. 5-Methyltetrahydrofolate + NAD+ <=> 5,10-Methylenetetrahydrofolate + NADH + H+ (R07168, EC 1.5.1.54). Catalysed by methylenetetrahydrofolate reductase (NADH): Despr_3247.
  Acetate => Acetyl-CoA. ATP + Acetate + CoA <=> AMP + Diphosphate + Acetyl-CoA (R00235, EC 6.2.1.1). Catalysed by acetyl-CoA synthetase: Despr_1502.

[Other genes on the map]
  Despr_2360: pyruvate carboxylase subunit
  Despr_2350: succinate dehydrogenase subunit
  Despr_2351: succinate dehydrogenase subunit
  Despr_2672: acetyl-coenzyme

The pathway described above: Carbon fixation pathways in prokaryotes - Desulfobulbus propionicus
KEGG pathway dpr00720
Class: Metabolism > Energy metabolism

[Modules complete in this genome]
  Phosphate acetyltransferase-acetate kinase pathway, acetyl-CoA => acetate (M00579)
